L-phenylalanine biosynthesis in Priestia aryabhattai

Class: Amino-acid biosynthesis. Proteins placed by automatic annotation (unreviewed entries).

Sub-pathway: phenylpyruvate from prephenate
Step 1 of 1: prephenate dehydratase (EC 4.2.1.51). Genes: pheA (HNP21_003369, A0A7W3NC58)
  prephenate + H(+) = 3-phenylpyruvate + CO2 + H2O [RHEA:21648]
